# Polyketide sugar unit biosynthesis - Saccharobesus litoralis
KEGG pathway cate00523
Organism: Saccharobesus litoralis (Prokaryotes > Bacteria > other Gammaproteobacteria > Saccharobesus)
Projected from a reference pathway through KEGG orthologs, so not all of it need apply to this organism.
Class: Metabolism > Metabolism of terpenoids and polyketides

Reactions
- dTDP-glucose => dTDP-4-oxo-6-deoxy-D-glucose. dTDP-glucose <=> dTDP-4-oxo-6-deoxy-D-glucose + H2O (R06513, EC 4.2.1.46). Catalysed by dTDP-glucose 4,6-dehydratase: rfbB (C2869_17865).
- dTDP-4-dehydro-beta-L-rhamnose => dTDP-L-rhamnose. dTDP-L-rhamnose + NADP+ <=> dTDP-4-dehydro-beta-L-rhamnose + NADPH + H+ (R02777, EC 1.1.1.133). Catalysed by dTDP-4-dehydrorhamnose reductase: C2869_15955.
